Isoleucine, leucine, valine biosynthesis in Anaerolinea thermophila UNI-1

Genome GCF_000199675.1 (Chloroflexota); 10 of 11 orthologous groups present.

- IlvA, Threonine deaminase (COG1171; EC 4.3.1.19): ANT_RS06680 (WP_013559754.1, 313 aa)
- IlvB, Acetolactate synthase large subunit (COG0028; EC 2.2.1.6): ANT_RS01615 (WP_013558757.1, 573 aa)
- IlvH, Acetolactate synthase small subunit (COG0440; EC 2.2.1.6): ANT_RS01620 (WP_013558758.1, 179 aa)
- IlvC, Ketol-acid reductoisomerase (COG0059; EC 1.1.1.86): ANT_RS01625 (WP_013558759.1, 350 aa)
- IlvD, Dihydroxyacid dehydratase (COG0129; EC 4.2.1.9): ANT_RS01610 (WP_013558756.1, 555 aa)
- LeuA, Isopropylmalate synthase (COG0119; EC 2.3.3.13): ANT_RS01630 (WP_013558760.1, 541 aa), ANT_RS01650 (WP_155817961.1, 529 aa), ANT_RS04105 (WP_013559247.1, 461 aa)
- LeuC, 3-isopropylmalate dehydratase large subunit (COG0065; EC 4.2.1.33): ANT_RS01640 (WP_013558762.1, 475 aa), ANT_RS04110 (WP_013559248.1, 415 aa)
- LeuD, 3-isopropylmalate dehydratase small subunit (COG0066; EC 4.2.1.33): ANT_RS01645 (WP_013558763.1, 196 aa), ANT_RS04115 (WP_013559249.1, 164 aa)
- IlvE, Branched-chain amino acid aminotransferase (COG0115; EC 2.6.1.42): ANT_RS01660 (WP_013558766.1, 307 aa), ANT_RS16240 (WP_013559864.1, 276 aa)
- AspB, Alanine aminotransferase (COG0436; EC 2.6.1.2): ANT_RS01550 (WP_197534081.1, 395 aa), ANT_RS08500 (WP_013560100.1, 397 aa)
Not found in this genome: TyrB (COG1448)
